A KEGG organism pathway
Organism: Hydrogenovibrio thermophilus (Prokaryotes > Bacteria > other Gammaproteobacteria > Hydrogenovibrio)
Derived from the reference map by orthology, which does not show that the pathway is active here.

## Reactions
- UDP-glucose <=> UDP-glucuronate. UDP-glucose + H2O + 2 NAD+ <=> UDP-glucuronate + 2 NADH + 2 H+ (R00286, EC 1.1.1.22). Catalysed by UDPglucose 6-dehydrogenase: EPV75_03695, EPV75_08115.
- D-Glucose 1-phosphate => UDP-glucose. UTP + D-Glucose 1-phosphate <=> Diphosphate + UDP-glucose (R00289, EC 2.7.7.9). Catalysed by UTP--glucose-1-phosphate uridylyltransferase: galU (EPV75_03685).
- D-Ribulose 5-phosphate <=> D-Xylulose 5-phosphate (R01529, EC 5.1.3.1). Catalysed by ribulose-phosphate 3-epimerase: EPV75_01835.
- D-Ribulose <=> D-Ribulose 5-phosphate. ATP + D-Ribulose <=> ADP + D-Ribulose 5-phosphate (R01526, EC 2.7.1.47). Catalysed by D-ribulokinase: EPV75_06860.

The pathway described above: Pentose and glucuronate interconversions - Hydrogenovibrio thermophilus
KEGG pathway htr00040
Class: Metabolism > Carbohydrate metabolism
